# External stimuli response > temperature > heat response

Organism: Hordeum vulgare
Source: MapMan bin assignment (PLAZA 5.0)

External stimuli response > temperature > heat response > monogalactosyldiacylglycerol lipase (HIL1) (1):
- Horvu_MOREX_2H01G533100

External stimuli response > temperature > heat response > cytosolic chaperone (Hsp101) (2):
Horvu_MOREX_1H01G489600, Horvu_MOREX_3H01G426100

External stimuli response > temperature > heat response > organellar chaperone (Clp-p/Clp-m) (2):
- Horvu_MOREX_4H01G550900
- Horvu_MOREX_6H01G193000

Identifier: 26.4.2
Parent bin: External stimuli response > temperature
Child terms with annotated genes: External stimuli response > temperature > heat response > monogalactosyldiacylglycerol lipase (HIL1) (1); External stimuli response > temperature > heat response > cytosolic chaperone (Hsp101) (2); External stimuli response > temperature > heat response > organellar chaperone (Clp-p/Clp-m) (2)
